Organism: Citrobacter freundii CFNIH1, genome GCA_000648515.1 (Gammaproteobacteria); 11 of 11 orthologous groups of one pathway present.

- IlvA, Threonine deaminase (COG1171; EC 4.3.1.19): CFNIH1_00155 (AHY09990.1, 404 aa), CFNIH1_02840 (AHY10490.1, 329 aa), CFNIH1_03995 (AHY10706.1, 514 aa), CFNIH1_17105 (AHY13177.1, 322 aa), CFNIH1_18580 (AHY13460.1, 404 aa)
  L-threonine = 2-oxobutanoate + NH4(+)
- IlvB, Acetolactate synthase large subunit (COG0028; EC 2.2.1.6): CFNIH1_04015 (AHY10710.1, 548 aa), CFNIH1_06495 (AHY11175.1, 562 aa), CFNIH1_10095 (AHY11843.1, 574 aa), CFNIH1_21710 (AHY14049.1, 572 aa)
  2 pyruvate + H(+) = (2S)-2-acetolactate + CO2
- IlvH, Acetolactate synthase small subunit (COG0440; EC 2.2.1.6): CFNIH1_06490 (AHY11174.1, 96 aa), CFNIH1_10100 (AHY11844.1, 163 aa)
  2 pyruvate + H(+) = (2S)-2-acetolactate + CO2
- IlvC, Ketol-acid reductoisomerase (COG0059; EC 1.1.1.86): CFNIH1_03980 (AHY10703.1, 491 aa)
  (1) (2R)-2,3-dihydroxy-3-methylbutanoate + NADP(+) = (2S)-2-acetolactate + NADPH + H(+). (2) (2R,3R)-2,3-dihydroxy-3-methylpentanoate + NADP(+) = (S)-2-ethyl-2-hydroxy-3-oxobutanoate + NADPH + H(+)
- IlvD, Dihydroxyacid dehydratase (COG0129; EC 4.2.1.9): CFNIH1_04000 (AHY10707.1, 616 aa), CFNIH1_20410 (AHY13801.1, 603 aa)
  (2R)-2,3-dihydroxy-3-methylbutanoate = 3-methyl-2-oxobutanoate + H2O
- LeuA, Isopropylmalate synthase (COG0119; EC 2.3.3.13): CFNIH1_10085 (AHY11841.1, 523 aa), CFNIH1_11855 (AHY12179.1, 337 aa)
  3-methyl-2-oxobutanoate + acetyl-CoA + H2O = (2S)-2-isopropylmalate + CoA + H(+)
- LeuC, 3-isopropylmalate dehydratase large subunit (COG0065; EC 4.2.1.33): CFNIH1_10075 (AHY11839.1, 466 aa)
  (2R,3S)-3-isopropylmalate = (2S)-2-isopropylmalate
- LeuD, 3-isopropylmalate dehydratase small subunit (COG0066; EC 4.2.1.33): CFNIH1_10070 (AHY11838.1, 201 aa)
  (2R,3S)-3-isopropylmalate = (2S)-2-isopropylmalate
- IlvE, Branched-chain amino acid aminotransferase (COG0115; EC 2.6.1.42): CFNIH1_04005 (AHY10708.1, 309 aa), CFNIH1_15485 (AHY12871.1, 269 aa)
  L-leucine + 2-oxoglutarate = 4-methyl-2-oxopentanoate + L-glutamate
- AspB, Alanine aminotransferase (COG0436; EC 2.6.1.2): CFNIH1_13105 (AHY12421.1, 386 aa), CFNIH1_22995 (AHY14294.1, 405 aa), CFNIH1_23335 (AHY14357.1, 412 aa)
  L-alanine + 2-oxoglutarate = pyruvate + L-glutamate
- TyrB, Aromatic amino acid transferase (COG1448; EC 2.6.1.57): CFNIH1_07935 (AHY11439.1, 397 aa), CFNIH1_14665 (AHY12713.1, 396 aa)
  an aromatic L-alpha-amino acid + 2-oxoglutarate = an aromatic oxo-acid + L-glutamate

Pathway or system: Isoleucine, leucine, valine biosynthesis.
